Pyridoxine 5'-phosphate biosynthesis in Megalodesulfovibrio gigas DSM 1382 = ATCC 19364

Class: Cofactor biosynthesis. Proteins placed by automatic annotation (unreviewed entries).

Sub-pathway: pyridoxine 5'-phosphate from D-erythrose 4-phosphate
Step 5 of 5: pyridoxine 5'-phosphate synthase (EC 2.6.99.2). Genes: pdxJ (DGI_2496, T2GCD4)
  3-amino-2-oxopropyl phosphate + 1-deoxy-D-xylulose 5-phosphate = pyridoxine 5'-phosphate + phosphate + 2 H2O + H(+) [RHEA:15265]
